One subsystem of EMBL GEMs Spiroplasma syrphidicola EA 1, a genome-scale metabolic model of Spiroplasma syrphidicola EA 1: 55 reactions and 8 genes.
The model file names no subsystems; reactions are grouped by the subsystem or pathway that their identifiers have in BiGG, VMH, KEGG or MetaCyc, so a group may be only a fragment of its pathway.

1. 2-acyl-glycerophospho-ethanolamine acyltransferase (n-C14:1)
   2-Acyl-sn-glycero-3-phosphoethanolamine (n-C14:1) + ATP + Tetradecenoate (n-C14:1) → AMP + Phosphatidylethanolamine (ditetradec-7-enoyl, n-C14:1) + Diphosphate  (cytosol)

2. 2-acyl-glycerophospho-glycerol acyltransferase (n-C14:1)
   2-Acyl-sn-glycero-3-phosphoglycerol (n-C14:1) + ATP + Tetradecenoate (n-C14:1) → AMP + Phosphatidylglycerol (ditetradec-7-enoyl, n-C14:1) + Diphosphate  (cytosol)

3. Aldose reductase (acetol)
   Acetol + H+ + NADH → (R)-Propane-1,2-diol + NAD+  (cytosol)

4. Lysophospholipase L2 (2-acylglycerophosphotidate, n-C18:1)
   2-octadec-11-enoyl-sn-glycerol 3-phosphate + H2O → Glycerol 3-phosphate + 2 H+ + Octadecenoate (n-C18:1)  (cytosol)

5. Glycerol-3-phosphate acyltransferase (C12:0), EC 2.3.1.15
   Dodecanoyl-ACP (n-C12:0ACP) + Glycerol 3-phosphate → 1-dodecanoyl-sn-glycerol 3-phosphate + Acyl carrier protein  (cytosol)
   Genes: WP_016341094.1

6. 1-tetradecanoyl-sn-glycerol 3-phosphate O-acyltransferase (n-C12:0), EC 2.3.1.51
   1-dodecanoyl-sn-glycerol 3-phosphate + Dodecanoyl-ACP (n-C12:0ACP) → Acyl carrier protein + 1,2-didodecanoyl-sn-glycerol 3-phosphate  (cytosol)
   Genes: WP_016340616.1

7. CDP-diacylglycerol synthetase (n-C12:0), EC 2.7.7.41
   CTP + H+ + 1,2-didodecanoyl-sn-glycerol 3-phosphate → CDP-1,2-didodecanoylglycerol + Diphosphate  (cytosol)
   Genes: WP_016340289.1 or WP_016340584.1

8. Phosphatidylglycerol synthase (n-C12:0), EC 2.7.8.5
   CDP-1,2-didodecanoylglycerol + Glycerol 3-phosphate → CMP + H+ + Phosphatidylglycerophosphate (didodecanoyl, n-C12:0)  (cytosol)
   Genes: WP_016340747.1

9. Glycerol-3-phosphate acyltransferase (C14:0), EC 2.3.1.15
   Glycerol 3-phosphate + Myristoyl-ACP (n-C14:0ACP) → 1-tetradecanoyl-sn-glycerol 3-phosphate + Acyl carrier protein  (cytosol)
   Genes: WP_016341094.1

10. 1-tetradecanoyl-sn-glycerol 3-phosphate O-acyltransferase (n-C14:0), EC 2.3.1.51
   1-tetradecanoyl-sn-glycerol 3-phosphate + Myristoyl-ACP (n-C14:0ACP) → Acyl carrier protein + 1,2-ditetradecanoyl-sn-glycerol 3-phosphate  (cytosol)
   Genes: WP_016340616.1

11. CDP-diacylglycerol synthetase (n-C14:0), EC 2.7.7.41
   CTP + H+ + 1,2-ditetradecanoyl-sn-glycerol 3-phosphate → CDP-1,2-ditetradecanoylglycerol + Diphosphate  (cytosol)
   Genes: WP_016340289.1 or WP_016340584.1

12. Phosphatidylserine syntase (n-C14:0)
   CDP-1,2-ditetradecanoylglycerol + L-Serine → CMP + H+ + Phosphatidylserine (ditetradecanoyl, n-C14:0)  (cytosol)

13. Phosphatidylserine decarboxylase (n-C14:0)
   H+ + Phosphatidylserine (ditetradecanoyl, n-C14:0) → CO2 + Phosphatidylethanolamine (ditetradecanoyl, n-C14:0)  (cytosol)

14. Glycerol-3-phosphate acyltransferase (C16:0), EC 2.3.1.15
   Glycerol 3-phosphate + Palmitoyl-ACP (n-C16:0ACP) → 1-hexadecanoyl-sn-glycerol 3-phosphate + Acyl carrier protein  (cytosol)
   Genes: WP_016340795.1 or WP_016341094.1

15. 1-hexadecanoyl-sn-glycerol 3-phosphate O-acyltransferase (n-C16:0), EC 2.3.1.51
   1-hexadecanoyl-sn-glycerol 3-phosphate + Palmitoyl-ACP (n-C16:0ACP) → Acyl carrier protein + 1,2-dihexadecanoyl-sn-glycerol 3-phosphate  (cytosol)
   Genes: WP_016340616.1

16. CDP-diacylglycerol synthetase (n-C16:0), EC 2.7.7.41
   CTP + H+ + 1,2-dihexadecanoyl-sn-glycerol 3-phosphate → CDP-1,2-dihexadecanoylglycerol + Diphosphate  (cytosol)
   Genes: WP_016340289.1 or WP_016340584.1

17. Phosphatidylserine syntase (n-C16:0), EC 2.7.8.8
   CDP-1,2-dihexadecanoylglycerol + L-Serine → CMP + H+ + Phosphatidylserine (dihexadecanoyl, n-C16:0)  (cytosol)

18. Phosphatidylserine decarboxylase (n-C16:0), EC 4.1.1.65
   H+ + Phosphatidylserine (dihexadecanoyl, n-C16:0) → CO2 + Phosphatidylethanolamine (dihexadecanoyl, n-C16:0)  (cytosol)

19. Glycerol-3-phosphate acyltransferase (C16:1), EC 2.3.1.15
   Glycerol 3-phosphate + Cis-hexadec-9-enoyl-[acyl-carrier protein] (n-C16:1) → 1-hexadec-9-enoyl-sn-glycerol 3-phosphate + Acyl carrier protein  (cytosol)
   Genes: WP_016340795.1 or WP_016341094.1

20. 1-hexadec-7-enoyl-sn-glycerol 3-phosphate O-acyltransferase (n-C16:1), EC 2.3.1.51
   1-hexadec-9-enoyl-sn-glycerol 3-phosphate + Cis-hexadec-9-enoyl-[acyl-carrier protein] (n-C16:1) → Acyl carrier protein + 1,2-dihexadec-9-enoyl-sn-glycerol 3-phosphate  (cytosol)
   Genes: WP_016340616.1

21. CDP-diacylglycerol synthetase (n-C16:1), EC 2.7.7.41
   CTP + H+ + 1,2-dihexadec-9-enoyl-sn-glycerol 3-phosphate → CDP-1,2-dihexadec-9-enoylglycerol + Diphosphate  (cytosol)
   Genes: WP_016340289.1 or WP_016340584.1

22. Phosphatidylserine syntase (n-C16:1), EC 2.7.8.8
   CDP-1,2-dihexadec-9-enoylglycerol + L-Serine → CMP + H+ + Phosphatidylserine (dihexadec-9-enoyl, n-C16:1)  (cytosol)

23. Phosphatidylserine decarboxylase (n-C16:1), EC 4.1.1.65
   H+ + Phosphatidylserine (dihexadec-9-enoyl, n-C16:1) → CO2 + Phosphatidylethanolamine (dihexadec-9enoyl, n-C16:1)  (cytosol)

24. Glycerol-3-phosphate acyltransferase (C18:0), EC 2.3.1.15
   Glycerol 3-phosphate + Octadecanoyl-ACP (n-C18:0ACP) → 1-octadecanoyl-sn-glycerol 3-phosphate + Acyl carrier protein  (cytosol)
   Genes: WP_016340795.1 or WP_016341094.1

25. 1-octadecanoyl-sn-glycerol 3-phosphate O-acyltransferase (n-C18:0), EC 2.3.1.51
   1-octadecanoyl-sn-glycerol 3-phosphate + Octadecanoyl-ACP (n-C18:0ACP) → Acyl carrier protein + 1,2-dioctadecanoyl-sn-glycerol 3-phosphate  (cytosol)
   Genes: WP_016340616.1

26. CDP-diacylglycerol synthetase (n-C18:0), EC 2.7.7.41
   CTP + H+ + 1,2-dioctadecanoyl-sn-glycerol 3-phosphate → CDP-1,2-dioctadecanoylglycerol + Diphosphate  (cytosol)
   Genes: WP_016340289.1 or WP_016340584.1

27. Phosphatidylserine syntase (n-C18:0), EC 2.7.8.8
   CDP-1,2-dioctadecanoylglycerol + L-Serine → CMP + H+ + Phosphatidylserine (dioctadecanoyl, n-C18:0)  (cytosol)

28. Phosphatidylserine decarboxylase (n-C18:0), EC 4.1.1.65
   H+ + Phosphatidylserine (dioctadecanoyl, n-C18:0) → CO2 + Phosphatidylethanolamine (dioctadecanoyl, n-C18:0)  (cytosol)

29. Glycerol-3-phosphate acyltransferase (C18:1), EC 2.3.1.15
   Glycerol 3-phosphate + Cis-octadec-11-enoyl-[acyl-carrier protein] (n-C18:1) → 1-octadec-11-enoyl-sn-glycerol 3-phosphate + Acyl carrier protein  (cytosol)
   Genes: WP_016340795.1 or WP_016341094.1

30. 1-octadec-7-enoyl-sn-glycerol 3-phosphate O-acyltransferase (n-C18:1), EC 2.3.1.51
   1-octadec-11-enoyl-sn-glycerol 3-phosphate + Cis-octadec-11-enoyl-[acyl-carrier protein] (n-C18:1) → Acyl carrier protein + 1,2-dioctadec-11-enoyl-sn-glycerol 3-phosphate  (cytosol)
   Genes: WP_016340616.1

31. CDP-diacylglycerol synthetase (n-C18:1), EC 2.7.7.41
   CTP + H+ + 1,2-dioctadec-11-enoyl-sn-glycerol 3-phosphate → CDP-1,2-dioctadec-11-enoylglycerol + Diphosphate  (cytosol)
   Genes: WP_016340289.1 or WP_016340584.1

32. Phosphatidylglycerol synthase (n-C18:1), EC 2.7.8.5
   CDP-1,2-dioctadec-11-enoylglycerol + Glycerol 3-phosphate → CMP + H+ + Phosphatidylglycerophosphate (dioctadec-11-enoyl, n-C18:1)  (cytosol)
   Genes: WP_016340747.1

33. Phosphatidylglycerol phosphate phosphatase (n-C18:1), EC 3.1.3.27
   H2O + Phosphatidylglycerophosphate (dioctadec-11-enoyl, n-C18:1) → Phosphatidylglycerol (dioctadec-11-enoyl, n-C18:1) + Phosphate  (cytosol)

34. Glycerol-3-phosphate dehydrogenase (NAD), EC 1.1.1.94
   Glycerol 3-phosphate + NAD+ ⇌ Dihydroxyacetone phosphate + H+ + NADH  (cytosol)
   Genes: WP_016340554.1 or WP_016341160.1

35. Lysophospholipase L2 (2-acylglycerophosphoethanolamine, n-C16:1)
   2-Acyl-sn-glycero-3-phosphoethanolamine (n-C16:1) + H2O → Sn-Glycero-3-phosphoethanolamine + H+ + Hexadecenoate (n-C16:1)  (cytosol)

36. Glycerophosphodiester phosphodiesterase (Glycerophosphoethanolamine), EC 3.1.4.46
   Sn-Glycero-3-phosphoethanolamine + H2O → Ethanolamine + Glycerol 3-phosphate + H+  (cytosol)

37. Lysophospholipase L2 (2-acylglycerophosphoglycerol, n-C12:0)
   2-Acyl-sn-glycero-3-phosphoglycerol (n-C12:0) + H2O → Dodecanoate (n-C12:0) + Glycerophosphoglycerol + H+  (cytosol)

38. 2-acyl-glycerophospho-ethanolamine acyltransferase (n-C12:0)
   2-Acyl-sn-glycero-3-phosphoethanolamine (n-C12:0) + ATP + Dodecanoate (n-C12:0) → AMP + Phosphatidylethanolamine (didodecanoyl, n-C12:0) + Diphosphate  (cytosol)

39. Glycerophosphodiester phosphodiesterase (Glycerophosphoglycerol), EC 3.1.4.46
   Glycerophosphoglycerol + H2O → Glycerol + Glycerol 3-phosphate + H+  (cytosol)

40. Phosphatidylglycerol phosphate phosphatase (periplasm, n-C14:0), EC 3.1.3.27
   H2O + Phosphatidylglycerophosphate (didodecanoyl, n-C12:0) → Phosphatidylglycerol (didodecanoyl, n-C12:0) + Phosphate  (periplasm)

41. Phospholipase A1 (phosphatidylglycerol, n-C12:0) (periplasm)
   H2O + Phosphatidylglycerol (didodecanoyl, n-C12:0) → 2-Acyl-sn-glycero-3-phosphoglycerol (n-C12:0) + Dodecanoate (n-C12:0) + H+  (periplasm)

42. Phospholipase A1 (phosphatidylethanolamine, n-C12:0) (periplasm)
   H2O + Phosphatidylethanolamine (didodecanoyl, n-C12:0) → 2-Acyl-sn-glycero-3-phosphoethanolamine (n-C12:0) + Dodecanoate (n-C12:0) + H+  (periplasm)

43. Phospholipase A1 (phosphatidylethanolamine, n-C14:1) (periplasm)
   H2O + Phosphatidylethanolamine (ditetradec-7-enoyl, n-C14:1) → 2-Acyl-sn-glycero-3-phosphoethanolamine (n-C14:1) + H+ + Tetradecenoate (n-C14:1)  (periplasm)

44. Phospholipase A1 (phosphatidylethanolamine, n-C16:1) (periplasm)
   H2O + Phosphatidylethanolamine (dihexadec-9enoyl, n-C16:1) → 2-Acyl-sn-glycero-3-phosphoethanolamine (n-C16:1) + H+ + Hexadecenoate (n-C16:1)  (periplasm)

45. Phospholipase A1 (phosphatidylglycerol, n-C14:1) (periplasm)
   H2O + Phosphatidylglycerol (ditetradec-7-enoyl, n-C14:1) → 2-Acyl-sn-glycero-3-phosphoglycerol (n-C14:1) + H+ + Tetradecenoate (n-C14:1)  (periplasm)

46. Phospholipase A2 (phosphatidylethanolamine, n-C14:0) (periplasm)
   H2O + Phosphatidylethanolamine (ditetradecanoyl, n-C14:0) → 1-Acyl-sn-glycero-3-phosphoethanolamine (n-C14:0) + H+ + Tetradecanoate (n-C14:0)  (periplasm)

47. Lysophospholipase L1 (2-acylglycerophosphoethanolamine, n-C14:0) (periplasm)
   1-Acyl-sn-glycero-3-phosphoethanolamine (n-C14:0) + H2O → Sn-Glycero-3-phosphoethanolamine + H+ + Tetradecanoate (n-C14:0)  (periplasm)

48. Phospholipase A2 (phosphatidylethanolamine, n-C16:0) (periplasm)
   H2O + Phosphatidylethanolamine (dihexadecanoyl, n-C16:0) → 1-Acyl-sn-glycero-3-phosphoethanolamine (n-C16:0) + H+ + Hexadecanoate (n-C16:0)  (periplasm)

49. Lysophospholipase L1 (2-acylglycerophosphoethanolamine, n-C16:0) (periplasm)
   1-Acyl-sn-glycero-3-phosphoethanolamine (n-C16:0) + H2O → Sn-Glycero-3-phosphoethanolamine + H+ + Hexadecanoate (n-C16:0)  (periplasm)

50. Phospholipase A2 (phosphatidylethanolamine, n-C18:0) (periplasm)
   H2O + Phosphatidylethanolamine (dioctadecanoyl, n-C18:0) → 1-Acyl-sn-glycero-3-phosphoethanolamine (n-C18:0) + H+ + Octadecanoate (n-C18:0)  (periplasm)

51. Lysophospholipase L1 (2-acylglycerophosphoethanolamine, n-C18:0) (periplasm)
   1-Acyl-sn-glycero-3-phosphoethanolamine (n-C18:0) + H2O → Sn-Glycero-3-phosphoethanolamine + H+ + Octadecanoate (n-C18:0)  (periplasm)

52. Sulfite reductase
   5 H+ + 3 NADH + Sulfite → 3 H2O + Hydrogen sulfide + 3 NAD+  (cytosol)

53. Cardiolipin hydrolase (periplasm, n-C18:1)
   Cardiolipin (tetraoctadec-11-enoyl, n-C18:1) + H2O → H+ + 1,2-dioctadec-11-enoyl-sn-glycerol 3-phosphate + Phosphatidylglycerol (dioctadec-11-enoyl, n-C18:1)  (periplasm)

54. Phospholipase A1 (phosphatidate, n-C18:1) (periplasm)
   H2O + 1,2-dioctadec-11-enoyl-sn-glycerol 3-phosphate → 2-octadec-11-enoyl-sn-glycerol 3-phosphate + Octadecenoate (n-C18:1)  (periplasm)

55. Cardiolipin synthase (periplasmic, n-C18:1)
   2 Phosphatidylglycerol (dioctadec-11-enoyl, n-C18:1) ⇌ Cardiolipin (tetraoctadec-11-enoyl, n-C18:1) + Glycerol  (periplasm)

Genes: WP_016340616.1, WP_016340289.1, WP_016340584.1, WP_016341094.1, WP_016340795.1, WP_016340554.1, WP_016341160.1, WP_016340747.1

Subsystem: Glycerophospholipid metabolism